# B3gntl1
Organism: Rattus norvegicus (translated from human by orthology)
Identifier: Q6GV29
Protein name: Queuosine-tRNA galactosyltransferase

Regulation collected from pathway and interaction resources:
1. Foxp3 regulates transcription of B3gntl1 [HTRIdb; PMID 20554955]
2. Binding partners, no direction known: Mpp3 [HPRD, SPIKE; PMID 16169070]